A KEGG organism pathway
Organism: Vibrio cyclitrophicus (Prokaryotes > Bacteria > other Gammaproteobacteria > Vibrio)
Derived from the reference map by orthology, which does not show that the pathway is active here.

Reactions:
- Cyclohexane-1-carboxylate => trans-4-Hydroxycyclohexanecarboxylate. Cyclohexane-1-carboxylate + 2 Reduced ferredoxin + Oxygen + 2 H+ <=> trans-4-Hydroxycyclohexanecarboxylate + 2 Oxidized ferredoxin + H2O (R13327, EC 1.14.15.40). Catalysed by ferredoxin, 2Fe-2S: fdx (FAZ90_11985).
- 2-Hydroxy-2,4-pentadienoate => 4-Hydroxy-2-oxopentanoate. 2-Hydroxy-2,4-pentadienoate + H2O <=> 4-Hydroxy-2-oxopentanoate (R02601, EC 4.2.1.80). Catalysed by 2-keto-4-pentenoate hydratase: FAZ90_16530.
- 3-Oxoadipyl-CoA => Succinyl-CoA + Acetyl-CoA. Succinyl-CoA + Acetyl-CoA <=> CoA + 3-Oxoadipyl-CoA (R00829, EC 2.3.1.16). Catalysed by acetyl-CoA acyltransferase: fadA (FAZ90_00080), fadI (FAZ90_10690).
- 2-Carboxy-2,5-dihydro-5-oxofuran-2-acetate <=> 2-Oxo-2,3-dihydrofuran-5-acetate. 2-Carboxy-2,5-dihydro-5-oxofuran-2-acetate <=> 2-Oxo-2,3-dihydrofuran-5-acetate + CO2 (R03470, EC 4.1.1.44). Catalysed by 4-carboxymuconolactone decarboxylase: FAZ90_17265.
- 3-Hydroxypimeloyl-CoA => 3-Oxopimeloyl-CoA. 3-Hydroxypimeloyl-CoA + NAD+ <=> 3-Oxopimeloyl-CoA + NADH + H+ (R05305, EC 1.1.1.35). Catalysed by 3-hydroxyacyl-CoA dehydrogenase / enoyl-CoA hydratase / 3-hydroxybutyryl-CoA epimerase: fadJ (FAZ90_10685); 3-hydroxyacyl-CoA dehydrogenase / enoyl-CoA hydratase / 3-hydroxybutyryl-CoA epimerase / enoyl-CoA isomerase: fadB (FAZ90_00085).
- 3-Oxopimeloyl-CoA => Glutaryl-CoA. 3-Oxopimeloyl-CoA + CoA <=> Glutaryl-CoA + Acetyl-CoA (R05586, EC 2.3.1.16). Catalysed by acetyl-CoA acyltransferase: fadA, fadI.
- Crotonoyl-CoA => (S)-3-Hydroxybutanoyl-CoA. (S)-3-Hydroxybutanoyl-CoA <=> Crotonoyl-CoA + H2O (R03026, EC 4.2.1.17). Catalysed by 3-hydroxyacyl-CoA dehydrogenase / enoyl-CoA hydratase / 3-hydroxybutyryl-CoA epimerase: fadJ; 3-hydroxyacyl-CoA dehydrogenase / enoyl-CoA hydratase / 3-hydroxybutyryl-CoA epimerase / enoyl-CoA isomerase: fadB.
- Acetoacetyl-CoA => Acetyl-CoA. 2 Acetyl-CoA <=> CoA + Acetoacetyl-CoA (R00238, EC 2.3.1.16, 2.3.1.9). Catalysed by acetyl-CoA C-acetyltransferase: FAZ90_20995; acetyl-CoA acyltransferase: fadA, fadI.
- Glutaconyl-1-CoA => Crotonoyl-CoA. Glutaconyl-1-CoA <=> Crotonoyl-CoA + CO2 (R03028, EC 1.3.8.6, 7.2.4.5). Catalysed by carboxybiotin decarboxylase: FAZ90_02685.

Name of this pathway: Benzoate degradation - Vibrio cyclitrophicus
KEGG pathway vcc00362
Class: Metabolism > Xenobiotics biodegradation and metabolism
